Clusters of the STRING functional association network
Organism: Staphylococcus lugdunensis

Major facilitator superfamily, and HlyD family secretion protein: ARJ28567.1, ARJ28653.1, ARJ28918.1, ARJ28938.1, B6N84_03005, ARJ29004.1, ARJ29039.1, ARJ29041.1, ARJ29042.1, ARJ30838.1, ARJ30839.1
Mixed, incl. Drug resistance transporter EmrB-like, and HlyD family secretion protein: ARJ28567.1, ARJ28653.1, ARJ28918.1, ARJ28938.1, ARJ29041.1, ARJ29042.1
Mixed, incl. Metallochaperone activity, and UDP-glucose metabolic process: ARJ29193.1, ARJ29194.1, ARJ29195.1, ARJ29196.1, ARJ29197.1, sepA, ARJ29199.1, ARJ29200.1
Mixed, incl. Capsule organization, and Capsule synthesis protein, CapA: ARJ28687.1, ARJ28688.1, ARJ28823.1, pgsC, ARJ28825.1, ARJ28826.1, ARJ30232.1, ARJ30319.1, ARJ30320.1, ARJ30321.1, ARJ30322.1, ARJ30323.1, ARJ30324.1
Mixed, incl. Capsule organization, and Macro domain-like: ARJ28823.1, pgsC, ARJ28825.1, ARJ28826.1, ARJ30232.1, ARJ30321.1
Mixed, incl. DoxX family: ARJ30319.1, ARJ30320.1, ARJ30322.1, ARJ30323.1, ARJ30324.1
Mixed, incl. Type II CAAX prenyl endopeptidase Rce1-like, and Glutamate synthase domain: B6N84_00035, ARJ28430.1, ARJ28431.1, ARJ28837.1, ARJ28891.1, ARJ28892.1, ARJ28893.1, ARJ28894.1, ARJ28895.1, ARJ28898.1, ARJ28899.1
Mixed, incl. Type II CAAX prenyl endopeptidase Rce1-like, and Glutamate synthase domain: ARJ28891.1, ARJ28892.1, ARJ28893.1, ARJ28894.1, ARJ28895.1, ARJ28899.1
rRNA methyltransferase activity, and PASTA domain: ARJ29962.1, ARJ29963.1, rlmN, ARJ29965.1, fmt
Mixed, incl. Glycerate kinase, and Small multidrug resistance protein: ARJ28933.1, ARJ29081.1, ARJ29082.1, ARJ29083.1, ARJ29084.1, ARJ29085.1, ARJ29086.1, ARJ29087.1, ARJ30256.1, B6N84_10325, ARJ30603.1
Glycerate kinase, and D-gluconate metabolic process: ARJ28933.1, ARJ29081.1, ARJ30256.1, B6N84_10325, ARJ30603.1
Mixed, incl. Phosphate ion transport, and Organic phosphonate transport: ARJ28784.1, ARJ28785.1, ARJ28852.1, ppk, ARJ28879.1, ARJ28880.1, ARJ28881.1, ARJ28882.1, ARJ28883.1, ARJ28885.1, ARJ28886.1, phnC, phnD, ARJ28889.1, ARJ28890.1, ARJ29064.1, ARJ29065.1, ARJ29066.1, ARJ29097.1, rnz, phoU, pstB, pstA, ARJ30867.1, ARJ29769.1, ARJ29770.1, ARJ29771.1, ARJ30451.1, ARJ30452.1, ARJ30481.1, ARJ30777.1, ARJ30825.1
Mixed, incl. Phosphate ion transport, and Polyphosphate kinase activity: ARJ28784.1, ARJ28785.1, ARJ28852.1, ppk, ARJ28879.1, ARJ28880.1, ARJ28881.1, ARJ28882.1, ARJ28883.1, phoU, pstB, pstA, ARJ30867.1, ARJ29769.1, ARJ29770.1, ARJ29771.1, ARJ30451.1, ARJ30452.1, ARJ30825.1
Phosphate ion transport, and PhoU-like domain superfamily: ARJ28852.1, phoU, pstB, pstA, ARJ30867.1, ARJ29769.1, ARJ29770.1, ARJ29771.1, ARJ30451.1, ARJ30452.1, ARJ30825.1
Phosphate transport, and Phosphate ion binding: phoU, pstB, pstA, ARJ30867.1, ARJ29769.1
Mixed, incl. Polyphosphate kinase activity, and Peptidase M42, domain 2: ARJ28785.1, ppk, ARJ28879.1, ARJ28880.1, ARJ28881.1, ARJ28882.1, ARJ28883.1
Mixed, incl. Organic phosphonate transport, and Phosphate/phosphite/phosphonate ABC transporter, periplasmic binding protein: ARJ28885.1, ARJ28886.1, phnC, phnD, ARJ28889.1, ARJ28890.1, ARJ29064.1, ARJ29065.1, ARJ29066.1, ARJ29097.1, rnz, ARJ30481.1, ARJ30777.1
Organic phosphonate transport, and Phosphate/phosphite/phosphonate ABC transporter, periplasmic binding protein: ARJ28885.1, ARJ28886.1, phnC, phnD, ARJ30777.1
Mostly uncharacterized, incl. Glyoxalase/Bleomycin resistance protein/Dihydroxybiphenyl dioxygenase, and Threonine/Serine exporter, ThrE: ARJ28568.1, ARJ28569.1, ARJ28581.1, ARJ28582.1, ARJ28586.1, ARJ28670.1, ARJ28671.1, ARJ28672.1, ARJ28673.1, ARJ28832.1, ARJ28840.1, ARJ28841.1, ARJ30858.1, ARJ28842.1, ARJ28843.1, ARJ28844.1, ARJ28845.1, ARJ28846.1, ARJ28847.1, ARJ28848.1, ARJ28861.1, ARJ28967.1, ARJ28968.1, ARJ29235.1, ARJ29586.1, ARJ29587.1, ARJ29764.1, ARJ29765.1, ARJ29823.1, ARJ29973.1, ARJ29974.1, ARJ29985.1, ARJ30214.1, ARJ30215.1, ARJ30216.1, ARJ30300.1, ARJ30334.1, ARJ30350.1, ARJ30374.1, ARJ30375.1, ARJ30376.1, pepT, ARJ30395.1, queF, ARJ30397.1, ARJ30400.1, ARJ30576.1, ARJ30577.1, ARJ30578.1, ARJ30579.1, ARJ30696.1, ARJ30697.1, ARJ30767.1, ARJ30768.1, ARJ30827.1, ARJ30828.1, ARJ30829.1
Mixed, incl. Glyoxalase/Bleomycin resistance protein/Dihydroxybiphenyl dioxygenase, and Threonine/Serine exporter, ThrE: ARJ28670.1, ARJ28671.1, ARJ28672.1, ARJ28673.1, ARJ28832.1, ARJ28840.1, ARJ28841.1, ARJ30858.1, ARJ28842.1, ARJ28843.1, ARJ28844.1, ARJ28845.1, ARJ28846.1, ARJ28847.1, ARJ28848.1, ARJ28861.1, ARJ28967.1, ARJ28968.1, ARJ29586.1, ARJ29587.1, ARJ29764.1, ARJ29765.1, ARJ29823.1, ARJ29973.1, ARJ29974.1, ARJ29985.1, ARJ30300.1, ARJ30334.1, ARJ30350.1, ARJ30374.1, ARJ30375.1, ARJ30376.1, pepT, ARJ30395.1, queF, ARJ30397.1, ARJ30400.1, ARJ30576.1, ARJ30577.1, ARJ30578.1, ARJ30579.1, ARJ30827.1, ARJ30828.1, ARJ30829.1
Mixed, incl. Threonine/Serine exporter, ThrE, and POT family: ARJ28861.1, ARJ28968.1, ARJ29586.1, ARJ29587.1, ARJ29973.1, ARJ29974.1, ARJ30300.1, ARJ30350.1, ARJ30374.1, ARJ30375.1, ARJ30376.1, pepT, ARJ30395.1, queF, ARJ30397.1, ARJ30400.1, ARJ30576.1, ARJ30577.1, ARJ30578.1, ARJ30579.1, ARJ30827.1, ARJ30828.1, ARJ30829.1
Mixed, incl. POT family, and EamA domain: ARJ28861.1, ARJ28968.1, ARJ30300.1, ARJ30350.1, ARJ30395.1, queF, ARJ30397.1, ARJ30400.1, ARJ30827.1, ARJ30828.1, ARJ30829.1
Mixed, incl. POT family, and FMN-binding split barrel: ARJ28861.1, ARJ28968.1, ARJ30300.1, ARJ30350.1, ARJ30400.1
Threonine/Serine exporter, ThrE, and GGDEF domain: ARJ30374.1, ARJ30375.1, ARJ30376.1, pepT, ARJ30576.1, ARJ30577.1, ARJ30578.1, ARJ30579.1
Mixed, incl. Vicinal oxygen chelate (VOC) domain, and Metalloprotease: ARJ28670.1, ARJ28671.1, ARJ28672.1, ARJ28673.1, ARJ28832.1, ARJ28840.1, ARJ28841.1, ARJ30858.1, ARJ28842.1, ARJ28843.1, ARJ28844.1, ARJ28845.1, ARJ28846.1, ARJ28847.1, ARJ28848.1, ARJ29764.1, ARJ29765.1, ARJ29823.1, ARJ29985.1, ARJ30334.1
Mixed, incl. Holliday junction helicase complex, and Queuosine biosynthesis: ARJ29565.1, mreD, ARJ29568.1, rpmA, obg, ARJ29571.1, ruvA, ruvB, queA, tgt, yajC, dtd, ARJ29582.1, hisS, aspS, ARJ29585.1, ARJ29655.1
Mixed, incl. Vicinal oxygen chelate (VOC) domain, and Dioxin degradation: ARJ28840.1, ARJ28841.1, ARJ30858.1, ARJ28842.1, ARJ28843.1, ARJ28844.1, ARJ28845.1, ARJ28846.1, ARJ28847.1, ARJ28848.1, ARJ29823.1, ARJ29985.1
Xylene degradation, and Dioxygenase activity: ARJ28840.1, ARJ28845.1, ARJ28846.1, ARJ28847.1, ARJ28848.1, ARJ29823.1, ARJ29985.1
Mixed, incl. Holliday junction helicase complex, and Queuosine biosynthesis: ARJ29565.1, mreD, ARJ29568.1, rpmA, obg, ARJ29571.1, ruvA, ruvB, queA, tgt, yajC
Mixed, incl. Acetyltransferase (GNAT) family, and Metalloprotease: ARJ28841.1, ARJ30858.1, ARJ28842.1, ARJ28843.1, ARJ28844.1
Mostly uncharacterized, incl. UDP-N-acetylmuramoyl-tripeptide-D-alanyl-D-alanine ligase activity, and Thiamine pyrophosphate enzyme, central domain: ARJ28568.1, ARJ28569.1, ARJ28581.1, ARJ28582.1, ARJ28586.1, ARJ29235.1, ARJ30214.1, ARJ30215.1, ARJ30216.1, ARJ30696.1, ARJ30697.1, ARJ30767.1, ARJ30768.1
Mixed, incl. Thiamine pyrophosphate enzyme, central domain, and NUDIX domain: ARJ28568.1, ARJ28569.1, ARJ28581.1, ARJ28582.1, ARJ28586.1, ARJ29235.1, ARJ30696.1, ARJ30697.1
Holliday junction helicase complex, and Queuosine biosynthesis: ruvA, ruvB, queA, tgt, yajC
Mixed, incl. UDP-N-acetylmuramoyl-tripeptide-D-alanyl-D-alanine ligase activity, and Signal: ARJ30214.1, ARJ30215.1, ARJ30216.1, ARJ30767.1, ARJ30768.1
Mixed, incl. Symporter activity, and Alanine dehydrogenase: ARJ28549.1, pcp, ARJ28651.1, ARJ28652.1, ARJ28965.1, ARJ28966.1, ARJ29171.1, ARJ29516.1, ARJ29517.1, ARJ29830.1, ARJ30348.1, ARJ30604.1, ARJ30606.1, ARJ30706.1, ARJ30707.1, ARJ30708.1, ARJ30709.1
Mixed, incl. Symport, and Esterase/lipase: pcp, ARJ28651.1, ARJ28652.1, ARJ28965.1, ARJ28966.1, ARJ29830.1, ARJ30706.1, ARJ30707.1, ARJ30708.1, ARJ30709.1
Mixed, incl. Omega peptidase activity, and Sodium:dicarboxylate symporter: pcp, ARJ28651.1, ARJ28652.1, ARJ28965.1, ARJ28966.1
Symport, and Esterase/lipase: ARJ29830.1, ARJ30706.1, ARJ30707.1, ARJ30708.1, ARJ30709.1
Mixed, incl. Alanine dehydrogenase, and UspA: ARJ28549.1, ARJ29171.1, ARJ29516.1, ARJ29517.1, ARJ30348.1, ARJ30604.1, ARJ30606.1
Mixed, incl. Nickel cation transmembrane transporter activity, and Nickel cation binding: ARJ28426.1, ARJ28528.1, ARJ28529.1, ARJ28530.1, ARJ28531.1, ARJ28532.1, ARJ28533.1, ARJ30852.1, ARJ28554.1, ARJ28576.1, ARJ28577.1, ARJ28578.1, ARJ28579.1, ARJ28580.1, ARJ28978.1, ARJ28979.1, ARJ28980.1, ARJ28981.1, ARJ28982.1, ureD, ureG, ureF, ureE, ureC, ureB, ARJ28989.1, ARJ28990.1, ARJ30191.1, ARJ30192.1, ARJ30193.1, ARJ30194.1, ARJ30195.1, ARJ30196.1
